Dimethylallyl diphosphate biosynthesis in Ruegeria arenilitoris

Class: Isoprenoid biosynthesis. Proteins placed by automatic annotation (unreviewed entries).

Sub-pathway: dimethylallyl diphosphate from (2E)-4-hydroxy-3-methylbutenyl diphosphate
Step 1 of 1: 4-hydroxy-3-methylbut-2-enyl diphosphate reductase (EC 1.17.7.4). Genes: ispH (RUA8715_03684, A0A238L327)
  isopentenyl diphosphate + 2 oxidized [2Fe-2S]-[ferredoxin] + H2O = (2E)-4-hydroxy-3-methylbut-2-enyl diphosphate + 2 reduced [2Fe-2S]-[ferredoxin] + 2 H(+) [RHEA:24488]
  dimethylallyl diphosphate + 2 oxidized [2Fe-2S]-[ferredoxin] + H2O = (2E)-4-hydroxy-3-methylbut-2-enyl diphosphate + 2 reduced [2Fe-2S]-[ferredoxin] + 2 H(+) [RHEA:24825]

Sub-pathway: dimethylallyl diphosphate from isopentenyl diphosphate
Step 1 of 1: isopentenyl-diphosphate Delta-isomerase (EC 5.3.3.2). Genes: idi (RUA8715_02576, A0A238KQF0)
  isopentenyl diphosphate = dimethylallyl diphosphate [RHEA:23284]
